EMBL GEMs Brevundimonas naejangsanensis B1: Methionine Metabolism
Organism: Brevundimonas naejangsanensis B1
20 reactions and 15 genes.
The model file names no subsystems; reactions are grouped by the subsystem or pathway that their identifiers have in BiGG, VMH, KEGG or MetaCyc, so a group may be only a fragment of its pathway.

1. Homoserine O trans acetylase (HSERTA), EC 2.3.1.31
   Acetyl-CoA + L-Homoserine <=> Coenzyme A + O Acetyl L homoserine  (cytosol)
   Genes: WP_025978400.1

2. O acetylhomoserine  thiol  lyase (AHSERL2), EC 2.5.1.49
   Hydrogen sulfide + O Acetyl L homoserine => Acetate + H+ + L-Homocysteine  (cytosol)
   Genes: WP_025977581.1 or WP_025978096.1

3. Adenosylhomocysteinase (AHCi), EC 3.3.1.1
   S-Adenosyl-L-homocysteine + H2O <=> Adenosine + L-Homocysteine  (cytosol)
   Genes: WP_025976095.1

4. Cystathionine beta synthase (CYSTS), EC 4.2.1.22
   L-Homocysteine + L-Serine => L-Cystathionine + H2O  (cytosol)
   Genes: WP_025977582.1

5. Cystathionine g lyase (CYSTGL), EC 4.4.1.1
   L-Cystathionine + H2O => 2-Oxobutanoate + L-Cysteine + Ammonium  (cytosol)
   Genes: WP_025977581.1

6. Metb1 (METB1), EC 2.5.1.48
   L-Cysteine + O Acetyl L homoserine => Acetate + L-Cystathionine + H+  (cytosol)
   Genes: WP_025977581.1

7. Cystathionine b-lyase (CYSTL), EC 4.4.1.8
   L-Cystathionine + H2O => L-Homocysteine + Ammonium + Pyruvate  (cytosol)
   Genes: WP_082891522.1

8. Methionine synthase (METS), EC 2.1.1.13
   5-Methyltetrahydrofolate + L-Homocysteine => H+ + L-Methionine + 5,6,7,8-Tetrahydrofolate  (cytosol)
   Genes: WP_025977437.1

9. Methionine adenosyltransferase (METAT), EC 2.5.1.6
   ATP + H2O + L-Methionine => S-Adenosyl-L-methionine + Phosphate + Diphosphate  (cytosol)
   Genes: WP_051582048.1

10. Cytosine 5 methyltransferase (CYTOM), EC 2.1.1.37
   S-Adenosyl-L-methionine + Cytosine <=> S-Adenosyl-L-homocysteine + H+ + 5-Methylcytosine  (cytosol)
   Genes: WP_025976137.1

11. Methionine g lyase (METGL), EC 4.4.1.11
   H2O + L-Methionine => 2-Oxobutanoate + Ammonium + Methanethiol  (cytosol)
   Genes: WP_025977980.1

12. Methionine oxidation (spontaneous) (METOX1s)
   Hydrogen peroxide + L-Methionine => H2O + L-Methionine Sulfoxide  (cytosol)
   Genes: none (spontaneous)

13. L-methionine-S-oxide reductase (METSOXR1), EC 1.8.4.14
   L-Methionine Sulfoxide + Reduced thioredoxin => H2O + L-Methionine + Oxidized thioredoxin  (cytosol)
   Genes: (WP_025976451.1 and WP_025977803.1) or (WP_025977803.1 and WP_025978019.1)

14. Methionine oxidation 2 (spontaneous) (METOX2s)
   Hydrogen peroxide + L-Methionine => H2O + L-methionine-R-sulfoxide  (cytosol)
   Genes: none (spontaneous)

15. L-methionine-R-sulfoxide reductase (METSOXR2), EC 1.8.4.14
   L-methionine-R-sulfoxide + Reduced thioredoxin => H2O + L-Methionine + Oxidized thioredoxin  (cytosol)
   Genes: (WP_025976451.1 and WP_025978281.1) or (WP_025978019.1 and WP_025978281.1)

16. METS (METS_1), EC 2.1.1.13
   5-Methyltetrahydrofolate + L-Homocysteine => L-Methionine + 5,6,7,8-Tetrahydrofolate  (cytosol)
   Genes: WP_025977437.1

17. O-succinylhomoserine lyase (L-cysteine) (SHSL1), EC 2.5.1.48
   L-Cysteine + O-Succinyl-L-homoserine => L-Cystathionine + H+ + Succinate  (cytosol)
   Genes: WP_025977581.1 or WP_025978401.1

18. Homoserine O-succinyltransferase (HSST), EC 2.3.1.46
   L-Homoserine + Succinyl-CoA => Coenzyme A + O-Succinyl-L-homoserine  (cytosol)

19. O-succinylhomoserine lyase (H2S) (SHSL2r), EC 2.5.1.48
   Hydrogen sulfide + O-Succinyl-L-homoserine => H+ + L-Homocysteine + Succinate  (cytosol)
   Genes: WP_025977581.1

20. O succinylhomoserine lyase  elimination   reversible (SHSL4r), EC 4.2.99.9
   H2O + O-Succinyl-L-homoserine => 2-Oxobutanoate + H+ + Ammonium + Succinate  (cytosol)
   Genes: WP_025977581.1